Tetrahydrofolate interconversion in Stieleria bergensis

Class: One-carbon metabolism. Proteins placed by automatic annotation (unreviewed entries).

Member: glycine hydroxymethyltransferase (EC 2.1.2.1). Genes: glyA (SV7mr_33980, A0A517SXJ3)
  (6R)-5,10-methylene-5,6,7,8-tetrahydrofolate + glycine + H2O = (6S)-5,6,7,8-tetrahydrofolate + L-serine [RHEA:15481]
Member: methylenetetrahydrofolate reductase (NADH) (EC 1.5.1.54); methylenetetrahydrofolate reductase [NAD(P)H] (EC 1.5.1.20). Genes: metF (SV7mr_41310, A0A517SZL7)
  (6S)-5-methyl-5,6,7,8-tetrahydrofolate + NAD(+) = (6R)-5,10-methylene-5,6,7,8-tetrahydrofolate + NADH + H(+) [RHEA:19821]
Member: methylenetetrahydrofolate dehydrogenase (NADP(+)) (EC 1.5.1.5); methenyltetrahydrofolate cyclohydrolase (EC 3.5.4.9). Genes: folD (SV7mr_16010, A0A517SSI8)
  (6R)-5,10-methylene-5,6,7,8-tetrahydrofolate + NADP(+) = (6R)-5,10-methenyltetrahydrofolate + NADPH [RHEA:22812]
  (6R)-5,10-methenyltetrahydrofolate + H2O = (6R)-10-formyltetrahydrofolate + H(+) [RHEA:23700]
